Organism: Aspergillus alliaceus. Proteins placed by automatic annotation (unreviewed entries).

Member: UDP-glucose--hexose-1-phosphate uridylyltransferase (EC 2.7.7.12). Genes: GAL7 (ETB97_006646, A0A8H6E3E2)
  alpha-D-galactose 1-phosphate + UDP-alpha-D-glucose = alpha-D-glucose 1-phosphate + UDP-alpha-D-galactose [RHEA:13989]
Member: UDP-glucose 4-epimerase (EC 5.1.3.2). Genes: GAL10 (ETB97_010110, A0A8H5ZTK9)
  UDP-alpha-D-glucose = UDP-alpha-D-galactose [RHEA:22168]

Pathway: galactose metabolism (carbohydrate metabolism) in Aspergillus alliaceus.
